Sec pathway in Methylobacterium nodulans ORS 2060

Genome GCF_000022085.1 (Alphaproteobacteria); 8 of 9 orthologous groups present.

- SecA, Preprotein translocase subunit SecA (COG0653): MNOD_RS03440 (WP_015927445.1, 958 aa)
- SecB, Preprotein translocase subunit SecB (COG1952): MNOD_RS04795 (WP_015927704.1, 168 aa)
- SecE, Preprotein translocase subunit SecE (COG0690): MNOD_RS09145 (WP_015928573.1, 103 aa)
- SecG, Protein translocase subunit SecG (COG1314): MNOD_RS26360 (WP_015932016.1, 135 aa)
- SecY, Preprotein translocase subunit SecY (COG0201): MNOD_RS09315 (WP_015928606.1, 445 aa)
- Srp, Signal recognition particle GTPase Srp/Ffh (COG0541): MNOD_RS13745 (WP_015929513.1, 522 aa)
- FtsY, Signal recognition particle GTPase FtsY (COG0552): MNOD_RS20765 (WP_015930922.1, 437 aa)
- YidC, Membrane protein insertase Oxa1/YidC/SpoIIIJ (COG0706): MNOD_RS25445 (WP_015931831.1, 605 aa)
Not found in this genome: Oxa1 (COG1422)
